MapMan bin: Vesicle trafficking > exocytic trafficking > secretory vesicle trafficking > ECHIDNA-YIP trafficking complex
Species: Vanilla planifolia
Database: MapMan bin assignment (PLAZA 5.0)
Identifier: 22.5.3.2
Parent bin: Vesicle trafficking > exocytic trafficking > secretory vesicle trafficking
Child terms with annotated genes: Vesicle trafficking > exocytic trafficking > secretory vesicle trafficking > ECHIDNA-YIP trafficking complex > component ECHIDNA (1); Vesicle trafficking > exocytic trafficking > secretory vesicle trafficking > ECHIDNA-YIP trafficking complex > component YIP4 (2); Vesicle trafficking > exocytic trafficking > secretory vesicle trafficking > ECHIDNA-YIP trafficking complex > component YIP5 (2)

Vesicle trafficking > exocytic trafficking > secretory vesicle trafficking > ECHIDNA-YIP trafficking complex > component ECHIDNA (1):
HPP92_026146

Vesicle trafficking > exocytic trafficking > secretory vesicle trafficking > ECHIDNA-YIP trafficking complex > component YIP4 (2):
HPP92_001091 HPP92_003207

Vesicle trafficking > exocytic trafficking > secretory vesicle trafficking > ECHIDNA-YIP trafficking complex > component YIP5 (2):
- HPP92_006343
- HPP92_024134
